Organism: Caenorhabditis tropicalis. Proteins placed by automatic annotation (unreviewed entries).

Sub-pathway: nicotinate D-ribonucleotide from nicotinate
Step 1 of 1: nicotinate phosphoribosyltransferase (EC 6.3.4.21). Genes: A0A1I7TQ10
  5-phospho-alpha-D-ribose 1-diphosphate + nicotinate + ATP + H2O = nicotinate beta-D-ribonucleotide + ADP + phosphate + diphosphate [RHEA:36163]

Sub-pathway: deamido-NAD(+) from nicotinate D-ribonucleotide
Step 1 of 1: nicotinate-nucleotide adenylyltransferase (EC 2.7.7.18); nicotinamide-nucleotide adenylyltransferase (EC 2.7.7.1). Genes: A0A1I7U607
  nicotinate beta-D-ribonucleotide + ATP + H(+) = deamido-NAD(+) + diphosphate [RHEA:22860]
  beta-nicotinamide D-ribonucleotide + ATP + H(+) = diphosphate + NAD(+) [RHEA:21360]

Sub-pathway: NAD(+) from deamido-NAD(+) (L-Gln route)
Step 1 of 1: NAD(+) synthase (glutamine-hydrolyzing) (EC 6.3.5.1). Genes: A0A1I7TD81
  deamido-NAD(+) + L-glutamine + ATP + H2O = L-glutamate + AMP + diphosphate + NAD(+) + H(+) [RHEA:24384]

Sub-pathway: quinolinate from L-kynurenine
Step 1 of 3: kynurenine 3-monooxygenase (EC 1.14.13.9). Genes: A0A1I7TP21
  L-kynurenine + NADPH + O2 + H(+) = 3-hydroxy-L-kynurenine + NADP(+) + H2O [RHEA:20545]
Step 2 of 3: kynureninase (EC 3.7.1.3). Genes: A0A1I7TJF7
  L-kynurenine + H2O = anthranilate + L-alanine + H(+) [RHEA:16813]
  3-hydroxy-L-kynurenine + H2O = 3-hydroxyanthranilate + L-alanine + H(+) [RHEA:25143]
Step 3 of 3: 3-hydroxyanthranilate 3,4-dioxygenase (EC 1.13.11.6). Genes: A0A1I7U7V3
  3-hydroxyanthranilate + O2 = (2Z,4Z)-2-amino-3-carboxymuconate 6-semialdehyde [RHEA:17953]

Pathway: NAD(+) biosynthesis (cofactor biosynthesis) in Caenorhabditis tropicalis.
